N-acetylneuraminate degradation in Blastococcus haudaquaticus

Class: Amino-sugar metabolism. Proteins placed by automatic annotation (unreviewed entries).

Sub-pathway: D-fructose 6-phosphate from N-acetylneuraminate
Step 5 of 5: glucosamine-6-phosphate deaminase (EC 3.5.99.6). Genes: nagB (SAMN06272739_2513, A0A286GYU6)
  alpha-D-glucosamine 6-phosphate + H2O = beta-D-fructose 6-phosphate + NH4(+) [RHEA:12172]
